Path2Models BMID000000141823: Ether lipid metabolism
Organism: Uncinocarpus reesii (strain UAMH 1704)
12 reactions and 12 genes.
The model assigns no subsystems; reactions are grouped by the KEGG pathway of their KEGG reaction, so a group may be only a fragment of its pathway. Arrows are two-way because the pipeline did not curate directions.

1. R04360, EC 1.1.1.101
   H(+) + NADPH + O-alkylglycerone phosphate ⇌ NADP(+) + 1-alkyl-sn-glycerol 3-phosphate  (intracellular)
   Genes: UREG_02608

2. 1-Alkyl-2-acetyl-sn-glycero-3-phosphocholine acetohydrolase, EC 3.1.1.47
   H(+) + 1-alkyl-sn-glycero-3-phosphocholine + acetate ⇌ 1-alkyl-2-acetyl-sn-glycero-3-phosphocholine + H2O  (intracellular)
   Genes: UREG_04612 or UREG_07677 or UREG_03097

3. Acetyl-CoA:1-alkyl-sn-glycero-3-phosphocholine 2-O-acetyltransferase, EC 2.3.1.67
   1-alkyl-sn-glycero-3-phosphocholine + acetyl-CoA(4-) ⇌ CoA + 1-alkyl-2-acetyl-sn-glycero-3-phosphocholine  (intracellular)
   Genes: UREG_03097 or UREG_04612 or UREG_07677

4. Plasmanylcholine 2-acylhydrolase, EC 3.1.1.4
   1-alkyl-sn-glycero-3-phosphocholine + fatty acid anion ⇌ 2-acyl-1-alkyl-sn-glycero-3-phosphocholine + H2O  (intracellular)
   Genes: UREG_02722 or UREG_06306

5. Acyl-CoA:1-alkyl-sn-glycero-3-phosphocholine O-acyltransferase, EC 2.3.1.23, 2.3.1.63
   1-alkyl-sn-glycero-3-phosphocholine + acyl-CoA ⇌ CoA + 2-acyl-1-alkyl-sn-glycero-3-phosphocholine  (intracellular)
   Genes: UREG_02722 or UREG_06306

6. 1-Alkyl-2-acyl-sn-glycero-3-phosphate phosphohydrolase, EC 3.1.3.4
   H2O + 2-Acyl-1-alkyl-sn-glycero-3-phosphate ⇌ 2 H(+) + phosphate + 1-alkyl-2-acyl-sn-glycerol  (intracellular)
   Genes: UREG_07094

7. CDPethanolamine:1-alkyl-2-acylglycerol ethanolaminephosphotransferase, EC 2.7.8.1
   CDP-ethanolamine(1-) + 1-alkyl-2-acyl-sn-glycerol ⇌ CMP + 1-alkyl-2-acyl-sn-glycero-3-phosphoethanolamine  (intracellular)
   Genes: UREG_00513 or UREG_01547

8. Plasmenylethanolamine 2-acylhydrolase, EC 3.1.1.4
   1-(alk-1-enyl)-sn-glycero-3-phosphoethanolamine + fatty acid anion ⇌ 1-(alk-1-enyl)-2-acyl-sn-glycero-3-phosphoethanolamine + H2O  (intracellular)
   Genes: UREG_02722 or UREG_06306

9. R07384, EC 2.7.8.1
   H(+) + 1-(alk-1-enyl)-2-acyl-sn-glycero-3-phosphoethanolamine + CMP ⇌ 1-O-(alk-1-enyl)-2-O-acylglycerol + CDP-ethanolamine(1-)  (intracellular)
   Genes: UREG_00513 or UREG_01547 or UREG_00545

10. Plasmenylethanolamine ethanolamine phosphohydrolase, EC 3.1.4.3
   H(+) + phosphoethanolamine + 1-O-(alk-1-enyl)-2-O-acylglycerol ⇌ 1-(alk-1-enyl)-2-acyl-sn-glycero-3-phosphoethanolamine + H2O  (intracellular)
   Genes: UREG_00545 or UREG_00513 or UREG_01547

11. R07385, EC 3.1.4.4
   H(+) + 1-(alk-1-enyl)-2-acyl-sn-glycero-3-phosphoethanolamine + H2O ⇌ ethanolamine + 2-Acyl-1-(1-alkenyl)-sn-glycero-3-phosphate  (intracellular)
   Genes: UREG_04831 or UREG_06962

12. Acyl-CoA:1-alkenylglycerophosphoethanolamine O-acyltransferase, EC 2.3.1.121
   CoA + 1-(alk-1-enyl)-2-acyl-sn-glycero-3-phosphoethanolamine ⇌ acyl-CoA + 1-(alk-1-enyl)-sn-glycero-3-phosphoethanolamine  (intracellular)
   Genes: UREG_02722 or UREG_06306

Genes: UREG_02608, UREG_00513, UREG_01547, UREG_04612, UREG_07677, UREG_03097, UREG_02722, UREG_06306, UREG_00545, UREG_04831, UREG_06962, UREG_07094